Organism: Setaria viridis
Source: PlantRegMap (part 2 of 3)
Method: promoter scan with the factor's binding motif, no further support

Genes with the motif in their promoter, continued:
Sevir.3G295800, Sevir.3G296200, Sevir.3G296500, Sevir.3G298500, Sevir.3G298900, Sevir.3G299900, Sevir.3G300200, Sevir.3G300300, Sevir.3G300700, Sevir.3G300800, Sevir.3G300900, Sevir.3G301900, Sevir.3G302200, Sevir.3G303800, Sevir.3G304500, Sevir.3G305400, Sevir.3G308600, Sevir.3G308800, Sevir.3G309700, Sevir.3G310700, Sevir.3G312600, Sevir.3G316200, Sevir.3G316500, Sevir.3G317200, Sevir.3G319100,
Sevir.3G320000, Sevir.3G320100, Sevir.3G320200, Sevir.3G320300, Sevir.3G321000, Sevir.3G321800, Sevir.3G321900, Sevir.3G324000, Sevir.3G324500, Sevir.3G324600, Sevir.3G325000, Sevir.3G325400, Sevir.3G325800, Sevir.3G327000, Sevir.3G327100, Sevir.3G327200, Sevir.3G327300, Sevir.3G327400, Sevir.3G327500, Sevir.3G328300, Sevir.3G328500, Sevir.3G329600, Sevir.3G329900, Sevir.3G330000, Sevir.3G331500,
Sevir.3G332000, Sevir.3G333700, Sevir.3G334200, Sevir.3G334500, Sevir.3G334900, Sevir.3G335100, Sevir.3G335500, Sevir.3G336100, Sevir.3G336500, Sevir.3G337800, Sevir.3G338600, Sevir.3G338900, Sevir.3G339300, Sevir.3G340500, Sevir.3G340600, Sevir.3G340900, Sevir.3G341200, Sevir.3G341600, Sevir.3G342300, Sevir.3G343900, Sevir.3G344000, Sevir.3G344400, Sevir.3G346100, Sevir.3G348200, Sevir.3G348500,
Sevir.3G348900, Sevir.3G349000, Sevir.3G349300, Sevir.3G349500, Sevir.3G350000, Sevir.3G350100, Sevir.3G350200, Sevir.3G350800, Sevir.3G351300, Sevir.3G352100, Sevir.3G352800, Sevir.3G355800, Sevir.3G358500, Sevir.3G359200, Sevir.3G359600, Sevir.3G359800, Sevir.3G360000, Sevir.3G361100, Sevir.3G361500, Sevir.3G361700, Sevir.3G362000, Sevir.3G362300, Sevir.3G362900, Sevir.3G363200, Sevir.3G363400,
Sevir.3G363500, Sevir.3G363800, Sevir.3G363900, Sevir.3G364500, Sevir.3G364600, Sevir.3G365900, Sevir.3G366100, Sevir.3G366400, Sevir.3G367400, Sevir.3G367900, Sevir.3G368100, Sevir.3G368600, Sevir.3G369100, Sevir.3G369300, Sevir.3G370200, Sevir.3G371700, Sevir.3G371800, Sevir.3G372200, Sevir.3G373300, Sevir.3G373500, Sevir.3G374400, Sevir.3G374500, Sevir.3G374600, Sevir.3G375600, Sevir.3G375900,
Sevir.3G376400, Sevir.3G379600, Sevir.3G379700, Sevir.3G380300, Sevir.3G381800, Sevir.3G382700, Sevir.3G382800, Sevir.3G382900, Sevir.3G383900, Sevir.3G384000, Sevir.3G384900, Sevir.3G385400, Sevir.3G386300, Sevir.3G386600, Sevir.3G389200, Sevir.3G389400, Sevir.3G389500, Sevir.3G389600, Sevir.3G389700, Sevir.3G391000, Sevir.3G391400, Sevir.3G391700, Sevir.3G391900, Sevir.3G392800, Sevir.3G393100,
Sevir.3G393800, Sevir.3G394000, Sevir.3G394200, Sevir.3G394300, Sevir.3G394400, Sevir.3G395100, Sevir.3G396200, Sevir.3G399000, Sevir.3G399200, Sevir.3G399600, Sevir.3G399700, Sevir.3G399800, Sevir.3G400300, Sevir.3G400400, Sevir.3G402400, Sevir.3G402800, Sevir.3G403400, Sevir.3G405400, Sevir.3G407100, Sevir.3G408100, Sevir.3G410300, Sevir.3G412400, Sevir.3G413500, Sevir.3G413600, Sevir.3G414500,
Sevir.3G414900, Sevir.3G416000, Sevir.3G417100, Sevir.3G417300, Sevir.3G418000, Sevir.3G418400, Sevir.3G418900, Sevir.3G419000, Sevir.3G419600, Sevir.3G419700, Sevir.3G419900, Sevir.3G420600, Sevir.3G420900, Sevir.3G421100, Sevir.3G421200, Sevir.3G421600, Sevir.3G422200, Sevir.3G422500, Sevir.3G423400, Sevir.3G424600, Sevir.3G425000, Sevir.3G425300, Sevir.3G425500, Sevir.3G426100, Sevir.3G426800,
Sevir.3G426900, Sevir.3G427000, Sevir.3G427100, Sevir.3G427500, Sevir.4G000800, Sevir.4G001000, Sevir.4G002200, Sevir.4G003100, Sevir.4G003300, Sevir.4G003400, Sevir.4G003500, Sevir.4G003900, Sevir.4G004500, Sevir.4G005100, Sevir.4G005200, Sevir.4G005300, Sevir.4G006000, Sevir.4G006300, Sevir.4G008100, Sevir.4G008500, Sevir.4G010300, Sevir.4G010800, Sevir.4G011400, Sevir.4G011600, Sevir.4G012400,
Sevir.4G012900, Sevir.4G013800, Sevir.4G014400, Sevir.4G015300, Sevir.4G015800, Sevir.4G016800, Sevir.4G017500, Sevir.4G017900, Sevir.4G018100, Sevir.4G019500, Sevir.4G020300, Sevir.4G021000, Sevir.4G021400, Sevir.4G022500, Sevir.4G022600, Sevir.4G022900, Sevir.4G023100, Sevir.4G023600, Sevir.4G024200, Sevir.4G024400, Sevir.4G024700, Sevir.4G024900, Sevir.4G025500, Sevir.4G025600, Sevir.4G025700,
Sevir.4G026900, Sevir.4G027400, Sevir.4G029800, Sevir.4G030000, Sevir.4G031300, Sevir.4G031500, Sevir.4G034000, Sevir.4G034200, Sevir.4G034800, Sevir.4G035100, Sevir.4G035700, Sevir.4G036800, Sevir.4G039000, Sevir.4G040100, Sevir.4G040500, Sevir.4G040600, Sevir.4G040700, Sevir.4G042100, Sevir.4G042500, Sevir.4G042800, Sevir.4G043000, Sevir.4G044000, Sevir.4G044200, Sevir.4G045200, Sevir.4G046000,
Sevir.4G046200, Sevir.4G047400, Sevir.4G047500, Sevir.4G047800, Sevir.4G047900, Sevir.4G049100, Sevir.4G049200, Sevir.4G051000, Sevir.4G051200, Sevir.4G053400, Sevir.4G053500, Sevir.4G054300, Sevir.4G055300, Sevir.4G056500, Sevir.4G056600, Sevir.4G056800, Sevir.4G057600, Sevir.4G058400, Sevir.4G058800, Sevir.4G060500, Sevir.4G060800, Sevir.4G060900, Sevir.4G062000, Sevir.4G062400, Sevir.4G062700,
Sevir.4G063600, Sevir.4G063700, Sevir.4G064000, Sevir.4G064600, Sevir.4G064700, Sevir.4G065300, Sevir.4G066700, Sevir.4G066800, Sevir.4G067600, Sevir.4G069200, Sevir.4G069300, Sevir.4G069400, Sevir.4G070000, Sevir.4G070600, Sevir.4G071800, Sevir.4G071900, Sevir.4G072200, Sevir.4G072900, Sevir.4G074100, Sevir.4G075500, Sevir.4G076600, Sevir.4G078000, Sevir.4G078200, Sevir.4G078700, Sevir.4G081300,
Sevir.4G081400, Sevir.4G081700, Sevir.4G081900, Sevir.4G084800, Sevir.4G085100, Sevir.4G085400, Sevir.4G085800, Sevir.4G086200, Sevir.4G086600, Sevir.4G086900, Sevir.4G088000, Sevir.4G088300, Sevir.4G088800, Sevir.4G088900, Sevir.4G092500, Sevir.4G093100, Sevir.4G093200, Sevir.4G093700, Sevir.4G094000, Sevir.4G096500, Sevir.4G097700, Sevir.4G098700, Sevir.4G101600, Sevir.4G102400, Sevir.4G103200,
Sevir.4G103400, Sevir.4G104600, Sevir.4G104800, Sevir.4G106800, Sevir.4G108100, Sevir.4G108800, Sevir.4G109000, Sevir.4G109100, Sevir.4G109200, Sevir.4G111100, Sevir.4G112300, Sevir.4G113300, Sevir.4G117700, Sevir.4G118000, Sevir.4G118100, Sevir.4G118500, Sevir.4G120100, Sevir.4G121100, Sevir.4G122500, Sevir.4G124400, Sevir.4G125000, Sevir.4G125600, Sevir.4G125800, Sevir.4G126300, Sevir.4G126600,
Sevir.4G128800, Sevir.4G130300, Sevir.4G131200, Sevir.4G131400, Sevir.4G131900, Sevir.4G132000, Sevir.4G132800, Sevir.4G134600, Sevir.4G135400, Sevir.4G135500, Sevir.4G136600, Sevir.4G136700, Sevir.4G137000, Sevir.4G139400, Sevir.4G139800, Sevir.4G141400, Sevir.4G141800, Sevir.4G143400, Sevir.4G144200, Sevir.4G145400, Sevir.4G146100, Sevir.4G146300, Sevir.4G146400, Sevir.4G147100, Sevir.4G147600,
Sevir.4G147700, Sevir.4G150200, Sevir.4G151100, Sevir.4G151700, Sevir.4G152100, Sevir.4G154300, Sevir.4G154700, Sevir.4G155200, Sevir.4G156000, Sevir.4G156400, Sevir.4G157000, Sevir.4G157700, Sevir.4G157800, Sevir.4G158500, Sevir.4G159100, Sevir.4G159800, Sevir.4G160100, Sevir.4G161200, Sevir.4G161500, Sevir.4G161600, Sevir.4G164200, Sevir.4G165600, Sevir.4G165900, Sevir.4G166700, Sevir.4G167300,
Sevir.4G167500, Sevir.4G167700, Sevir.4G168100, Sevir.4G169700, Sevir.4G170100, Sevir.4G171800, Sevir.4G172900, Sevir.4G173400, Sevir.4G173600, Sevir.4G173700, Sevir.4G173800, Sevir.4G174100, Sevir.4G174700, Sevir.4G174900, Sevir.4G177200, Sevir.4G179400, Sevir.4G180500, Sevir.4G180600, Sevir.4G181000, Sevir.4G183200, Sevir.4G183600, Sevir.4G185400, Sevir.4G187000, Sevir.4G187100, Sevir.4G187500,
Sevir.4G187900, Sevir.4G188100, Sevir.4G189400, Sevir.4G191100, Sevir.4G191500, Sevir.4G191900, Sevir.4G193000, Sevir.4G193200, Sevir.4G193600, Sevir.4G196900, Sevir.4G197800, Sevir.4G198000, Sevir.4G198200, Sevir.4G199900, Sevir.4G200400, Sevir.4G202200, Sevir.4G202300, Sevir.4G202400, Sevir.4G203000, Sevir.4G204300, Sevir.4G204500, Sevir.4G204900, Sevir.4G206000, Sevir.4G206600, Sevir.4G207400,
Sevir.4G207800, Sevir.4G208000, Sevir.4G211000, Sevir.4G211400, Sevir.4G213600, Sevir.4G214400, Sevir.4G215700, Sevir.4G216400, Sevir.4G218600, Sevir.4G218800, Sevir.4G219000, Sevir.4G219100, Sevir.4G219200, Sevir.4G220400, Sevir.4G220600, Sevir.4G221500, Sevir.4G221700, Sevir.4G222200, Sevir.4G222300, Sevir.4G224700, Sevir.4G225800, Sevir.4G227000, Sevir.4G228400, Sevir.4G228500, Sevir.4G229400,
Sevir.4G229500, Sevir.4G230500, Sevir.4G230800, Sevir.4G231100, Sevir.4G232000, Sevir.4G232200, Sevir.4G232500, Sevir.4G236100, Sevir.4G236800, Sevir.4G237400, Sevir.4G237600, Sevir.4G238300, Sevir.4G238600, Sevir.4G239900, Sevir.4G241500, Sevir.4G242200, Sevir.4G242500, Sevir.4G243200, Sevir.4G243300, Sevir.4G244500, Sevir.4G245100, Sevir.4G249500, Sevir.4G249600, Sevir.4G250000, Sevir.4G250600,
Sevir.4G251200, Sevir.4G252300, Sevir.4G252400, Sevir.4G252900, Sevir.4G253200, Sevir.4G254200, Sevir.4G254700, Sevir.4G255300, Sevir.4G255500, Sevir.4G255900, Sevir.4G256200, Sevir.4G257100, Sevir.4G257400, Sevir.4G257600, Sevir.4G257700, Sevir.4G258600, Sevir.4G258700, Sevir.4G260400, Sevir.4G261300, Sevir.4G261900, Sevir.4G262000, Sevir.4G262100, Sevir.4G262300, Sevir.4G264000, Sevir.4G264200,
Sevir.4G264300, Sevir.4G265200, Sevir.4G270100, Sevir.4G271400, Sevir.4G273100, Sevir.4G273700, Sevir.4G273900, Sevir.4G274000, Sevir.4G274500, Sevir.4G275600, Sevir.4G276200, Sevir.4G276500, Sevir.4G276600, Sevir.4G276700, Sevir.4G277700, Sevir.4G277800, Sevir.4G277900, Sevir.4G278200, Sevir.4G278600, Sevir.4G279000, Sevir.4G279300, Sevir.4G280300, Sevir.4G280700, Sevir.4G283400, Sevir.4G284500,
Sevir.4G284700, Sevir.4G284900, Sevir.4G287800, Sevir.4G287900, Sevir.4G289000, Sevir.4G289200, Sevir.4G289300, Sevir.4G289500, Sevir.4G290100, Sevir.4G290500, Sevir.4G290600, Sevir.4G291000, Sevir.4G291300, Sevir.4G291800, Sevir.4G292100, Sevir.4G293100, Sevir.4G293900, Sevir.4G295100, Sevir.4G295200, Sevir.4G298200, Sevir.4G298300, Sevir.4G298400, Sevir.4G298800, Sevir.4G299000, Sevir.4G299200,
Sevir.4G299400, Sevir.4G299900, Sevir.4G300100, Sevir.4G300400, Sevir.4G300500, Sevir.4G300700, Sevir.4G302100, Sevir.4G302400, Sevir.4G303100, Sevir.4G303300, Sevir.4G303900, Sevir.5G000800, Sevir.5G000900, Sevir.5G001400, Sevir.5G001600, Sevir.5G002300, Sevir.5G002400, Sevir.5G002500, Sevir.5G002700, Sevir.5G003000, Sevir.5G003100, Sevir.5G003300, Sevir.5G003400, Sevir.5G003900, Sevir.5G004100,
Sevir.5G004400, Sevir.5G004500, Sevir.5G004600, Sevir.5G005100, Sevir.5G006000, Sevir.5G006500, Sevir.5G006800, Sevir.5G007200, Sevir.5G008500, Sevir.5G009400, Sevir.5G009600, Sevir.5G010200, Sevir.5G010700, Sevir.5G012600, Sevir.5G013600, Sevir.5G013900, Sevir.5G014000, Sevir.5G014300, Sevir.5G015700, Sevir.5G016100, Sevir.5G016300, Sevir.5G017000, Sevir.5G017100, Sevir.5G017800, Sevir.5G019000,
Sevir.5G019300, Sevir.5G020300, Sevir.5G020500, Sevir.5G022200, Sevir.5G023700, Sevir.5G023900, Sevir.5G024100, Sevir.5G025300, Sevir.5G025400, Sevir.5G026000, Sevir.5G026600, Sevir.5G026800, Sevir.5G031200, Sevir.5G031600, Sevir.5G031800, Sevir.5G032000, Sevir.5G032100, Sevir.5G032700, Sevir.5G033200, Sevir.5G034200, Sevir.5G034500, Sevir.5G035800, Sevir.5G036100, Sevir.5G036400, Sevir.5G037500,
Sevir.5G037600, Sevir.5G038200, Sevir.5G038900, Sevir.5G039200, Sevir.5G039500, Sevir.5G039600, Sevir.5G039700, Sevir.5G039800, Sevir.5G040500, Sevir.5G041200, Sevir.5G041700, Sevir.5G041800, Sevir.5G042400, Sevir.5G043600, Sevir.5G043800, Sevir.5G044200, Sevir.5G044600, Sevir.5G045000, Sevir.5G045500, Sevir.5G045600, Sevir.5G045900, Sevir.5G046000, Sevir.5G047900, Sevir.5G048300, Sevir.5G049700,
Sevir.5G050300, Sevir.5G050500, Sevir.5G050800, Sevir.5G051000, Sevir.5G052900, Sevir.5G055400, Sevir.5G056500, Sevir.5G058700, Sevir.5G059300, Sevir.5G060400, Sevir.5G062600, Sevir.5G063400, Sevir.5G063500, Sevir.5G063600, Sevir.5G063700, Sevir.5G063800, Sevir.5G064100, Sevir.5G064200, Sevir.5G064500, Sevir.5G065500, Sevir.5G065700, Sevir.5G065900, Sevir.5G066100, Sevir.5G066400, Sevir.5G067400,
Sevir.5G067500, Sevir.5G067600, Sevir.5G067800, Sevir.5G067900, Sevir.5G068100, Sevir.5G069100, Sevir.5G070200, Sevir.5G070600, Sevir.5G071300, Sevir.5G071800, Sevir.5G072100, Sevir.5G072200, Sevir.5G072400, Sevir.5G072800, Sevir.5G074100, Sevir.5G074700, Sevir.5G076800, Sevir.5G077000, Sevir.5G077500, Sevir.5G078800, Sevir.5G078900, Sevir.5G079800, Sevir.5G080600, Sevir.5G081500, Sevir.5G081800,
Sevir.5G083000, Sevir.5G083600, Sevir.5G083700, Sevir.5G085100, Sevir.5G085800, Sevir.5G086200, Sevir.5G086700, Sevir.5G087400, Sevir.5G087500, Sevir.5G088000, Sevir.5G088100, Sevir.5G088200, Sevir.5G088400, Sevir.5G089100, Sevir.5G091600, Sevir.5G092100, Sevir.5G096200, Sevir.5G096800, Sevir.5G096900, Sevir.5G100400, Sevir.5G100600, Sevir.5G100700, Sevir.5G101800, Sevir.5G101900, Sevir.5G102200,
Sevir.5G102600, Sevir.5G103000, Sevir.5G104900, Sevir.5G105100, Sevir.5G105400, Sevir.5G105500, Sevir.5G105600, Sevir.5G107600, Sevir.5G107900, Sevir.5G108000, Sevir.5G108100, Sevir.5G108200, Sevir.5G110000, Sevir.5G111700, Sevir.5G113700, Sevir.5G115100, Sevir.5G116000, Sevir.5G116300, Sevir.5G117000, Sevir.5G117100, Sevir.5G117900, Sevir.5G119400, Sevir.5G119700, Sevir.5G120300, Sevir.5G121500,
Sevir.5G121900, Sevir.5G122600, Sevir.5G124100, Sevir.5G124600, Sevir.5G125000, Sevir.5G125100, Sevir.5G127500, Sevir.5G127700, Sevir.5G130000, Sevir.5G130800, Sevir.5G131200, Sevir.5G131400, Sevir.5G131600, Sevir.5G132300, Sevir.5G132600, Sevir.5G132700, Sevir.5G134300, Sevir.5G135800, Sevir.5G136500, Sevir.5G136800, Sevir.5G137200, Sevir.5G137700, Sevir.5G139900, Sevir.5G140100, Sevir.5G140400,
Sevir.5G140600, Sevir.5G141100, Sevir.5G141500, Sevir.5G143200, Sevir.5G143600, Sevir.5G143900, Sevir.5G144300, Sevir.5G144800, Sevir.5G145800, Sevir.5G146600, Sevir.5G146900, Sevir.5G147800, Sevir.5G148200, Sevir.5G148800, Sevir.5G148900, Sevir.5G149300, Sevir.5G149900, Sevir.5G150000, Sevir.5G150100, Sevir.5G150500, Sevir.5G151400, Sevir.5G151700, Sevir.5G153900, Sevir.5G154000, Sevir.5G155200,
Sevir.5G155300, Sevir.5G155400, Sevir.5G155600, Sevir.5G156400, Sevir.5G157400, Sevir.5G158200, Sevir.5G158500, Sevir.5G159700, Sevir.5G161100, Sevir.5G161500, Sevir.5G162600, Sevir.5G163900, Sevir.5G164100, Sevir.5G164800, Sevir.5G165400, Sevir.5G167500, Sevir.5G167700, Sevir.5G169400, Sevir.5G170300, Sevir.5G170400, Sevir.5G171900, Sevir.5G172500, Sevir.5G173200, Sevir.5G174400, Sevir.5G175900,
Sevir.5G176400, Sevir.5G176600, Sevir.5G179900, Sevir.5G180400, Sevir.5G180700, Sevir.5G180800, Sevir.5G181100, Sevir.5G181600, Sevir.5G181800, Sevir.5G182700, Sevir.5G183900, Sevir.5G184700, Sevir.5G184900, Sevir.5G185200, Sevir.5G185300, Sevir.5G185900, Sevir.5G186300, Sevir.5G186400, Sevir.5G186500, Sevir.5G187100, Sevir.5G187300, Sevir.5G188300, Sevir.5G189300, Sevir.5G190300, Sevir.5G190400,
Sevir.5G191400, Sevir.5G191500, Sevir.5G192100, Sevir.5G192200, Sevir.5G192600, Sevir.5G192700, Sevir.5G193000, Sevir.5G193300, Sevir.5G194000, Sevir.5G194500, Sevir.5G195600, Sevir.5G195700, Sevir.5G196100, Sevir.5G196400, Sevir.5G199200, Sevir.5G199600, Sevir.5G199700, Sevir.5G200500, Sevir.5G200600, Sevir.5G201100, Sevir.5G202000, Sevir.5G202200, Sevir.5G203000, Sevir.5G203200, Sevir.5G203500,
Sevir.5G204000, Sevir.5G204200, Sevir.5G204500, Sevir.5G204700, Sevir.5G205500, Sevir.5G205600, Sevir.5G205700, Sevir.5G205800, Sevir.5G206400, Sevir.5G206600, Sevir.5G206700, Sevir.5G206800, Sevir.5G208500, Sevir.5G209300, Sevir.5G209400, Sevir.5G209600, Sevir.5G209700, Sevir.5G210000, Sevir.5G210500, Sevir.5G210700, Sevir.5G211000, Sevir.5G211900, Sevir.5G212300, Sevir.5G214100, Sevir.5G214400,
Sevir.5G214800, Sevir.5G215000, Sevir.5G215100, Sevir.5G215200, Sevir.5G215600, Sevir.5G216100, Sevir.5G216200, Sevir.5G216400, Sevir.5G217900, Sevir.5G219900, Sevir.5G220900, Sevir.5G223000, Sevir.5G224800, Sevir.5G224900, Sevir.5G225800, Sevir.5G226100, Sevir.5G227100, Sevir.5G229500, Sevir.5G229700, Sevir.5G230000, Sevir.5G230600, Sevir.5G231100, Sevir.5G231700, Sevir.5G232700, Sevir.5G235600,
Sevir.5G237100, Sevir.5G237300, Sevir.5G237800, Sevir.5G238200, Sevir.5G238300, Sevir.5G238500, Sevir.5G238600, Sevir.5G240000, Sevir.5G242000, Sevir.5G243900, Sevir.5G244900, Sevir.5G245400, Sevir.5G246100, Sevir.5G249800, Sevir.5G250800, Sevir.5G251800, Sevir.5G252800, Sevir.5G253300, Sevir.5G253400, Sevir.5G253800, Sevir.5G254000, Sevir.5G254100, Sevir.5G255300, Sevir.5G255500, Sevir.5G255600,
Sevir.5G256800, Sevir.5G257300, Sevir.5G257400, Sevir.5G258000, Sevir.5G258800, Sevir.5G260400, Sevir.5G260600, Sevir.5G263000, Sevir.5G263200, Sevir.5G263300, Sevir.5G263500, Sevir.5G264600, Sevir.5G264800, Sevir.5G266800, Sevir.5G268000, Sevir.5G268700, Sevir.5G269200, Sevir.5G269500, Sevir.5G270100, Sevir.5G270200, Sevir.5G271500, Sevir.5G271700, Sevir.5G272800, Sevir.5G272900, Sevir.5G273200,
Sevir.5G274300, Sevir.5G275800, Sevir.5G277200, Sevir.5G277900, Sevir.5G278500, Sevir.5G278600, Sevir.5G279500, Sevir.5G280300, Sevir.5G280900, Sevir.5G282000, Sevir.5G282200, Sevir.5G283100, Sevir.5G285000, Sevir.5G285300, Sevir.5G286900, Sevir.5G287300, Sevir.5G288000, Sevir.5G288200, Sevir.5G289000, Sevir.5G289600, Sevir.5G290100, Sevir.5G290500, Sevir.5G291300, Sevir.5G292200, Sevir.5G292700,
Sevir.5G293300, Sevir.5G293800, Sevir.5G294000, Sevir.5G294700, Sevir.5G300300, Sevir.5G301000, Sevir.5G301300, Sevir.5G302500, Sevir.5G302600, Sevir.5G302700, Sevir.5G303700, Sevir.5G305800, Sevir.5G306600, Sevir.5G306900, Sevir.5G307000, Sevir.5G308800, Sevir.5G308900, Sevir.5G310100, Sevir.5G310200, Sevir.5G311200, Sevir.5G311400, Sevir.5G312600, Sevir.5G312700, Sevir.5G312800, Sevir.5G312900,
Sevir.5G313000, Sevir.5G314500, Sevir.5G315600, Sevir.5G319200, Sevir.5G319700, Sevir.5G320800, Sevir.5G321300, Sevir.5G322700, Sevir.5G323100, Sevir.5G323900, Sevir.5G324600, Sevir.5G324900, Sevir.5G325100, Sevir.5G325600, Sevir.5G327400, Sevir.5G329900, Sevir.5G331600, Sevir.5G331800, Sevir.5G332200, Sevir.5G333200, Sevir.5G333700, Sevir.5G334200, Sevir.5G334900, Sevir.5G335500, Sevir.5G336100,
Sevir.5G336200, Sevir.5G337200, Sevir.5G340800, Sevir.5G341100, Sevir.5G341900, Sevir.5G342100, Sevir.5G343000, Sevir.5G346100, Sevir.5G349000, Sevir.5G349100, Sevir.5G350200, Sevir.5G351700, Sevir.5G352300, Sevir.5G352500, Sevir.5G353000, Sevir.5G353500, Sevir.5G354300, Sevir.5G354600, Sevir.5G356000, Sevir.5G356400, Sevir.5G357700, Sevir.5G357900, Sevir.5G358600, Sevir.5G358700, Sevir.5G359800,
Sevir.5G364700, Sevir.5G366300, Sevir.5G368000, Sevir.5G368600, Sevir.5G368900, Sevir.5G369400, Sevir.5G369500, Sevir.5G369800, Sevir.5G369900, Sevir.5G372100, Sevir.5G374300, Sevir.5G374900, Sevir.5G375100, Sevir.5G375500, Sevir.5G376100, Sevir.5G377800, Sevir.5G380900, Sevir.5G381300, Sevir.5G381500, Sevir.5G381600, Sevir.5G381700, Sevir.5G382200, Sevir.5G383400, Sevir.5G383500, Sevir.5G384300,
Sevir.5G385300, Sevir.5G387000, Sevir.5G388200, Sevir.5G390800, Sevir.5G392300, Sevir.5G394100, Sevir.5G394600, Sevir.5G394800, Sevir.5G396900, Sevir.5G399300, Sevir.5G400100, Sevir.5G403200, Sevir.5G404400, Sevir.5G404700, Sevir.5G406500, Sevir.5G406900, Sevir.5G407000, Sevir.5G407200, Sevir.5G407300, Sevir.5G407400, Sevir.5G407500, Sevir.5G407600, Sevir.5G408600, Sevir.5G408700, Sevir.5G408800,
Sevir.5G410000, Sevir.5G410500, Sevir.5G411400, Sevir.5G411700, Sevir.5G411800, Sevir.5G413200, Sevir.5G414200, Sevir.5G415900, Sevir.5G417500, Sevir.5G417800, Sevir.5G417900, Sevir.5G418500, Sevir.5G419100, Sevir.5G419300, Sevir.5G419400, Sevir.5G419500, Sevir.5G420000, Sevir.5G422200, Sevir.5G423300, Sevir.5G423700, Sevir.5G424700, Sevir.5G425100, Sevir.5G426500, Sevir.5G427200, Sevir.5G427500,
Sevir.5G427700, Sevir.5G428700, Sevir.5G429600, Sevir.5G429900, Sevir.5G430900, Sevir.5G431000, Sevir.5G432300, Sevir.5G432800, Sevir.5G433900, Sevir.5G434200, Sevir.5G434800, Sevir.5G435700, Sevir.5G437900, Sevir.5G438400, Sevir.5G439300, Sevir.5G440000, Sevir.5G440200, Sevir.5G440800, Sevir.5G443300, Sevir.5G443600, Sevir.5G443700, Sevir.5G443900, Sevir.5G444900, Sevir.5G445100, Sevir.5G445700,
Sevir.5G446000, Sevir.5G446500, Sevir.5G446600, Sevir.5G448300, Sevir.5G449500, Sevir.5G449800, Sevir.5G450500, Sevir.5G450600, Sevir.5G451100, Sevir.5G452500, Sevir.5G452900, Sevir.5G453000, Sevir.5G454000, Sevir.5G454100, Sevir.5G456200, Sevir.5G456300, Sevir.5G458200, Sevir.5G459200, Sevir.5G460800, Sevir.5G460900, Sevir.5G461800, Sevir.5G462100, Sevir.5G463100, Sevir.5G463200, Sevir.5G464000,
Sevir.5G464600, Sevir.5G466200, Sevir.5G467100, Sevir.5G467400, Sevir.5G467800, Sevir.5G467900, Sevir.5G468000, Sevir.5G468700, Sevir.5G469100, Sevir.5G469400, Sevir.5G470900, Sevir.5G471100, Sevir.5G471300, Sevir.5G472200, Sevir.5G472700, Sevir.5G473000, Sevir.5G473200, Sevir.5G473700, Sevir.5G474500, Sevir.5G474600, Sevir.5G474800, Sevir.5G475400, Sevir.5G475500, Sevir.5G476200, Sevir.5G477100,
Sevir.6G001200, Sevir.6G001600, Sevir.6G002000, Sevir.6G002100, Sevir.6G003000, Sevir.6G003200, Sevir.6G003600, Sevir.6G003700, Sevir.6G004200, Sevir.6G004600, Sevir.6G004800, Sevir.6G005700, Sevir.6G007300, Sevir.6G008400, Sevir.6G008500, Sevir.6G008600, Sevir.6G009200, Sevir.6G010400, Sevir.6G011000, Sevir.6G011200, Sevir.6G012000, Sevir.6G013400, Sevir.6G014000, Sevir.6G016000, Sevir.6G016100,
Sevir.6G017400, Sevir.6G018600, Sevir.6G019200, Sevir.6G020500, Sevir.6G020800, Sevir.6G021000, Sevir.6G021200, Sevir.6G021400, Sevir.6G021700, Sevir.6G022000, Sevir.6G022400, Sevir.6G023600, Sevir.6G023700, Sevir.6G023900, Sevir.6G024600, Sevir.6G025800, Sevir.6G026500, Sevir.6G026900, Sevir.6G027000, Sevir.6G027200, Sevir.6G027400, Sevir.6G027600, Sevir.6G028600, Sevir.6G028700, Sevir.6G028900,
Sevir.6G029600, Sevir.6G029900, Sevir.6G032000, Sevir.6G032300, Sevir.6G032800, Sevir.6G034000, Sevir.6G034300, Sevir.6G035100, Sevir.6G035400, Sevir.6G036800, Sevir.6G038100, Sevir.6G038300, Sevir.6G038900, Sevir.6G039900, Sevir.6G040400, Sevir.6G042100, Sevir.6G044200, Sevir.6G044700, Sevir.6G045300, Sevir.6G045700, Sevir.6G045900, Sevir.6G046400, Sevir.6G046600, Sevir.6G046900, Sevir.6G047300,
Sevir.6G047800, Sevir.6G047900, Sevir.6G049100, Sevir.6G049600, Sevir.6G049900, Sevir.6G050300, Sevir.6G050600, Sevir.6G050700, Sevir.6G051900, Sevir.6G052700, Sevir.6G052800, Sevir.6G053000, Sevir.6G053100, Sevir.6G053900, Sevir.6G054200, Sevir.6G054700, Sevir.6G055100, Sevir.6G055800, Sevir.6G056400, Sevir.6G056800, Sevir.6G057300, Sevir.6G057500, Sevir.6G058300, Sevir.6G058600, Sevir.6G059400,
Sevir.6G060400, Sevir.6G060900, Sevir.6G061100, Sevir.6G061800, Sevir.6G062400, Sevir.6G062600, Sevir.6G062700, Sevir.6G063000, Sevir.6G063400, Sevir.6G064200, Sevir.6G064500, Sevir.6G065500, Sevir.6G065900, Sevir.6G066100, Sevir.6G067600, Sevir.6G067700, Sevir.6G069300, Sevir.6G069700, Sevir.6G070600, Sevir.6G071500, Sevir.6G071600, Sevir.6G071800, Sevir.6G072200, Sevir.6G072700, Sevir.6G075000,
Sevir.6G076700, Sevir.6G077200, Sevir.6G077500, Sevir.6G078300, Sevir.6G078600, Sevir.6G079300, Sevir.6G080000, Sevir.6G081400, Sevir.6G081500, Sevir.6G081600, Sevir.6G082000, Sevir.6G082400, Sevir.6G082700, Sevir.6G083600, Sevir.6G083900, Sevir.6G084000, Sevir.6G084900, Sevir.6G086400, Sevir.6G086700, Sevir.6G087300, Sevir.6G087600, Sevir.6G088400, Sevir.6G090400, Sevir.6G090500, Sevir.6G091000,
Sevir.6G091500, Sevir.6G094500, Sevir.6G094600, Sevir.6G097600, Sevir.6G099000, Sevir.6G100600, Sevir.6G100900, Sevir.6G102600, Sevir.6G103300, Sevir.6G103400, Sevir.6G103600, Sevir.6G104400, Sevir.6G104700, Sevir.6G109900, Sevir.6G112300, Sevir.6G112600, Sevir.6G113500, Sevir.6G115700, Sevir.6G116300, Sevir.6G116600, Sevir.6G116900, Sevir.6G117300, Sevir.6G117700, Sevir.6G117900, Sevir.6G118300,
Sevir.6G119000, Sevir.6G120000, Sevir.6G120500, Sevir.6G121500, Sevir.6G122000, Sevir.6G123700, Sevir.6G126000, Sevir.6G127100, Sevir.6G127800, Sevir.6G131300, Sevir.6G132000, Sevir.6G132300, Sevir.6G132500, Sevir.6G133600, Sevir.6G134200, Sevir.6G134700, Sevir.6G134800, Sevir.6G135200, Sevir.6G135500, Sevir.6G136300, Sevir.6G137000, Sevir.6G137300, Sevir.6G138000, Sevir.6G138600, Sevir.6G138800,
Sevir.6G139400, Sevir.6G139500, Sevir.6G140300, Sevir.6G140500, Sevir.6G140900, Sevir.6G142000, Sevir.6G142300, Sevir.6G142500, Sevir.6G142600, Sevir.6G143100, Sevir.6G143200, Sevir.6G143500, Sevir.6G144600, Sevir.6G145300, Sevir.6G146000, Sevir.6G146200, Sevir.6G146300, Sevir.6G148200, Sevir.6G148300, Sevir.6G149500, Sevir.6G149800, Sevir.6G149900, Sevir.6G150100, Sevir.6G150800, Sevir.6G152700,
Sevir.6G155100, Sevir.6G158800, Sevir.6G158900, Sevir.6G159100, Sevir.6G159700, Sevir.6G160300, Sevir.6G160800, Sevir.6G161100, Sevir.6G161400, Sevir.6G161500, Sevir.6G161900, Sevir.6G163300, Sevir.6G163400, Sevir.6G163600, Sevir.6G163700, Sevir.6G164000, Sevir.6G164600, Sevir.6G165900, Sevir.6G166100, Sevir.6G166200, Sevir.6G166300, Sevir.6G166800, Sevir.6G167200, Sevir.6G168700, Sevir.6G170000,
Sevir.6G170400, Sevir.6G170600, Sevir.6G170900, Sevir.6G171600, Sevir.6G172000, Sevir.6G173500, Sevir.6G174000, Sevir.6G175800, Sevir.6G176100, Sevir.6G177100, Sevir.6G178300, Sevir.6G178400, Sevir.6G179000, Sevir.6G179800, Sevir.6G180300, Sevir.6G181000, Sevir.6G181100, Sevir.6G181600, Sevir.6G183800, Sevir.6G184200, Sevir.6G184300, Sevir.6G186700, Sevir.6G188200, Sevir.6G189100, Sevir.6G189500,
Sevir.6G191300, Sevir.6G191600, Sevir.6G192200, Sevir.6G192800, Sevir.6G192900, Sevir.6G193000, Sevir.6G194700, Sevir.6G197700, Sevir.6G199100, Sevir.6G199300, Sevir.6G200000, Sevir.6G200300, Sevir.6G201700, Sevir.6G202500, Sevir.6G202800, Sevir.6G204400, Sevir.6G204900, Sevir.6G205000, Sevir.6G206100, Sevir.6G208900, Sevir.6G209000, Sevir.6G209900, Sevir.6G210500, Sevir.6G210700, Sevir.6G211200,
Sevir.6G211300, Sevir.6G211600, Sevir.6G212200, Sevir.6G213600, Sevir.6G214100, Sevir.6G214200, Sevir.6G214600, Sevir.6G214700, Sevir.6G217000, Sevir.6G217300, Sevir.6G217800, Sevir.6G217900, Sevir.6G218400, Sevir.6G218600, Sevir.6G218900, Sevir.6G219100, Sevir.6G219400, Sevir.6G219600, Sevir.6G220800, Sevir.6G222100, Sevir.6G222200, Sevir.6G222900, Sevir.6G223200, Sevir.6G224000, Sevir.6G224500,
Sevir.6G225800, Sevir.6G226800, Sevir.6G227400, Sevir.6G228000, Sevir.6G228200, Sevir.6G228600, Sevir.6G228700, Sevir.6G229100, Sevir.6G229300, Sevir.6G229500, Sevir.6G230300, Sevir.6G230400, Sevir.6G231800, Sevir.6G232300, Sevir.6G232900, Sevir.6G233600, Sevir.6G233700, Sevir.6G235000, Sevir.6G235800, Sevir.6G237100, Sevir.6G238700, Sevir.6G240800, Sevir.6G240900, Sevir.6G241500, Sevir.6G242100,
Sevir.6G243400, Sevir.6G243700, Sevir.6G243900, Sevir.6G244500, Sevir.6G244600, Sevir.6G246100, Sevir.6G246800, Sevir.6G248500, Sevir.6G251000, Sevir.6G251100, Sevir.6G251500, Sevir.6G252100, Sevir.6G254400, Sevir.6G254700, Sevir.6G256200, Sevir.6G256900, Sevir.6G258200, Sevir.6G258800, Sevir.6G258900, Sevir.6G259100, Sevir.6G259200, Sevir.6G259400, Sevir.6G259500, Sevir.6G259800, Sevir.6G260500,
Sevir.7G000300, Sevir.7G000700, Sevir.7G002400, Sevir.7G002500, Sevir.7G002700, Sevir.7G003000, Sevir.7G003900, Sevir.7G004200, Sevir.7G004300, Sevir.7G005600, Sevir.7G005700, Sevir.7G006000, Sevir.7G006700, Sevir.7G008200, Sevir.7G008300, Sevir.7G009400, Sevir.7G011300, Sevir.7G012000, Sevir.7G012100, Sevir.7G013000, Sevir.7G014100, Sevir.7G014700, Sevir.7G017600, Sevir.7G019600, Sevir.7G022100

Regulon: Sevir.2G117200 targets
